tRNA modification in Proteiniclasticum QWL-01

Genome GCF_029590275.1 (Clostridia); 35 of 67 orthologous groups present.

- DusA, tRNA-dihydrouridine synthase (COG0042; EC 1.3.1.91): P6M73_RS14150 (WP_277855786.1, 317 aa)
  (1) 5,6-dihydrouridine(20) in tRNA + NADP(+) = uridine(20) in tRNA + NADPH + H(+). (2) 5,6-dihydrouridine(20) in tRNA + NAD(+) = uridine(20) in tRNA + NADH + H(+)
- MiaA, tRNA A37 N6-isopentenylltransferase MiaA (COG0324; EC 2.5.1.75): P6M73_RS08980 (WP_277852719.1, 314 aa)
  adenosine(37) in tRNA + dimethylallyl diphosphate = N(6)-dimethylallyladenosine(37) in tRNA + diphosphate
- MiaB, tRNA A37 methylthiotransferase MiaB (COG0621; EC 2.8.4.3): P6M73_RS06650 (WP_277855329.1, 441 aa), P6M73_RS07665 (WP_277855520.1, 477 aa), P6M73_RS08965 (WP_277852716.1, 457 aa)
  N(6)-dimethylallyladenosine(37) in tRNA + (sulfur carrier)-SH + AH2 + 2 S-adenosyl-L-methionine = 2-methylsulfanyl-N(6)-dimethylallyladenosine(37) in tRNA + (sulfur carrier)-H + 5'-deoxyadenosine + L-methionine + A + S-adenosyl-L-homocysteine + 2 H(+)
- TsaB, tRNA A37 threonylcarbamoyladenosine modification protein TsaB (COG1214): P6M73_RS09955 (WP_277852906.1, 234 aa)
- TsaC, tRNA A37 threonylcarbamoyladenosine synthetase subunit TsaC/SUA5/YrdC (COG0009; EC 2.7.7.87): P6M73_RS06390 (WP_277855282.1, 364 aa)
  L-threonine + hydrogencarbonate + ATP = L-threonylcarbamoyladenylate + diphosphate + H2O
- TsaD, tRNA A37 threonylcarbamoyltransferase TsaD (COG0533; EC 2.3.1.234): P6M73_RS12250 (WP_277853335.1, 338 aa)
  L-threonylcarbamoyladenylate + adenosine(37) in tRNA = N(6)-L-threonylcarbamoyladenosine(37) in tRNA + AMP + H(+)
- TsaE, tRNA A37 threonylcarbamoyladenosine biosynthesis protein TsaE (COG0802): P6M73_RS09950 (WP_277852905.1, 157 aa)
- TcdA, tRNA A37 threonylcarbamoyladenosine dehydratase (COG1179): P6M73_RS01525 (WP_277854413.1, 245 aa), P6M73_RS04765 (WP_277854967.1, 219 aa)
- Trm11, tRNA G10 N-methylase Trm11 (COG1041; EC 2.1.1.214): P6M73_RS06010 (WP_277855208.1, 167 aa)
  guanosine(10) in tRNA + S-adenosyl-L-methionine = N(2)-methylguanosine(10) in tRNA + S-adenosyl-L-homocysteine + H(+)
- TrmB, tRNA G46 N7-methylase TrmB (COG0220; EC 2.1.1.33): P6M73_RS06535 (WP_277855307.1, 249 aa)
  guanosine(46) in tRNA + S-adenosyl-L-methionine = N(7)-methylguanosine(46) in tRNA + S-adenosyl-L-homocysteine
- MnmA, tRNA U34 2-thiouridine synthase MnmA/TrmU, contains the PP-loop ATPase domain (COG0482; EC 2.8.1.13): P6M73_RS08535 (WP_277855682.1, 358 aa)
  S-sulfanyl-L-cysteinyl-[protein] + uridine(34) in tRNA + AH2 + ATP = 2-thiouridine(34) in tRNA + L-cysteinyl-[protein] + A + AMP + diphosphate + H(+)
- MnmE, tRNA U34 5-carboxymethylaminomethyl modifying GTPase MnmE/TrmE (COG0486): P6M73_RS00185 (WP_277854175.1, 81 aa), P6M73_RS16750 (WP_277854144.1, 455 aa)
- MnmG, tRNA U34 5-carboxymethylaminomethyl modifying enzyme MnmG/GidA (COG0445): P6M73_RS00190 (WP_277854145.1, 623 aa)
- PcnB, tRNA nucleotidyltransferase/poly(A) polymerase (COG0617; EC 2.7.7.72): P6M73_RS00790 (WP_277854284.1, 452 aa)
  a tRNA precursor + 2 CTP + ATP = a tRNA with a 3' CCA end + 3 diphosphate
- QueA, S-adenosylmethionine:tRNA-ribosyltransferase-isomerase (queuine synthetase) (COG0809; EC 2.4.99.17): P6M73_RS06925 (WP_277855380.1, 355 aa)
  7-aminomethyl-7-carbaguanosine(34) in tRNA + S-adenosyl-L-methionine = epoxyqueuosine(34) in tRNA + adenine + L-methionine + 2 H(+)
- QueG, Epoxyqueuosine reductase QueG (queuosine biosynthesis) (COG1600; EC 1.17.99.6): P6M73_RS05520 (WP_277855115.1, 327 aa)
  epoxyqueuosine(34) in tRNA + AH2 = queuosine(34) in tRNA + A + H2O
- SpoU, tRNA G18 (ribose-2'-O)-methylase SpoU (COG0566; EC 2.1.1.34): P6M73_RS01885 (WP_277854469.1, 291 aa), P6M73_RS06795 (WP_277855354.1, 302 aa), P6M73_RS09405 (WP_277852800.1, 255 aa)
  guanosine(18) in tRNA + S-adenosyl-L-methionine = 2'-O-methylguanosine(18) in tRNA + S-adenosyl-L-homocysteine + H(+)
- TadA, tRNA(Arg) A34 adenosine deaminase TadA (COG0590; EC 3.5.4.33): P6M73_RS01160 (WP_277854350.1, 179 aa), P6M73_RS04525 (WP_277854922.1, 154 aa)
  adenosine(34) in tRNA + H2O + H(+) = inosine(34) in tRNA + NH4(+)
- RluF, tRNA(Tyr)-35 pseudouridylate synthase RluF (COG1187): P6M73_RS12645 (WP_277853393.1, 269 aa), P6M73_RS13675 (WP_277853586.1, 247 aa)
- Tgt, Queuine/archaeosine tRNA-ribosyltransferase (COG0343; EC 2.4.2.29): P6M73_RS06930 (WP_277855381.1, 383 aa)
  7-aminomethyl-7-carbaguanine + guanosine(34) in tRNA = 7-aminomethyl-7-carbaguanosine(34) in tRNA + guanine
- TilS, tRNA(Ile)-lysidine synthase TilS/MesJ or tRNA-C32 2-thiocytidine synthase TtcA (COG0037; EC 6.3.4.19;EC 2.8.1.-): P6M73_RS14190 (WP_277853678.1, 464 aa), P6M73_RS15795 (WP_277853975.1, 295 aa)
  cytidine(34) in tRNA(Ile2) + L-lysine + ATP = lysidine(34) in tRNA(Ile2) + AMP + diphosphate + H(+)
- TmcAL, tRNA(Met) C34-N4-acetylcytidine synthase TmcAL (COG1323; EC 6.3.4.-): P6M73_RS07260 (WP_277855443.1, 400 aa)
- Trm4, tRNA-C34 or C48 C5-methylase Trm4/Trm9 (COG0144; EC:2.1.1.229;EC 2.1.1.-): P6M73_RS07180 (WP_277855428.1, 445 aa)
  5-(carboxymethyl)uridine(34) in tRNA + S-adenosyl-L-methionine = 5-(2-methoxy-2-oxoethyl)uridine(34) in tRNA + S-adenosyl-L-homocysteine
- TrmA, tRNA/tmRNA/rRNA uracil-C5-methylase, TrmA/RlmC/RlmD family (COG2265; EC 2.1.1.35;EC 2.1.1.189;EC 2.1.1.190): P6M73_RS04110 (WP_277854860.1, 482 aa), P6M73_RS04125 (WP_277854863.1, 390 aa), P6M73_RS11340 (WP_277853162.1, 453 aa)
  uridine(54) in tRNA + S-adenosyl-L-methionine = 5-methyluridine(54) in tRNA + S-adenosyl-L-homocysteine + H(+); uridine(747) in 23S rRNA + S-adenosyl-L-methionine = 5-methyluridine(747) in 23S rRNA + S-adenosyl-L-homocysteine + H(+); uridine(1939) in 23S rRNA + S-adenosyl-L-methionine = 5-methyluridine(1939) in 23S rRNA + S-adenosyl-L-homocysteine + H(+)
- CmoB, tRNA-U34 carboxymethyltransferase CmoB (COG0500; EC 2.5.1.-): P6M73_RS01545 (WP_277854417.1, 399 aa)
- CmoM, tRNA-U34 5-carboxymethoxyuridine methylase CmoM (COG2227; EC:2.1.1.-): P6M73_RS12945 (WP_277853451.1, 457 aa)
- TapT, tRNA-U47 aminocarboxypropyltransferase TapT (COG1187; EC:2.5.1.25): P6M73_RS12645 (WP_277853393.1, 269 aa), P6M73_RS13675 (WP_277853586.1, 247 aa)
  a uridine in tRNA + S-adenosyl-L-methionine = a 3-[(3S)-3-amino-3-carboxypropyl]uridine in tRNA + S-methyl-5'-thioadenosine + H(+)
- TrmK, tRNA-A22 N1-methylase (COG2384; EC 2.1.1.217): P6M73_RS06760 (WP_277855348.1, 234 aa)
  adenosine(22) in tRNA + S-adenosyl-L-methionine = N(1)-methyladenosine(22) in tRNA + S-adenosyl-L-homocysteine + H(+)
- TrmL, tRNA(Leu) C34 or U34 (ribose-2'-O)-methylase TrmL, contains SPOUT domain (COG0219; EC 2.1.1.207): P6M73_RS05570 (WP_277855125.1, 154 aa)
  (1) cytidine(34) in tRNA + S-adenosyl-L-methionine = 2'-O-methylcytidine(34) in tRNA + S-adenosyl-L-homocysteine + H(+). (2) 5-carboxymethylaminomethyluridine(34) in tRNA(Leu) + S-adenosyl-L-methionine = 5-carboxymethylaminomethyl-2'-O-methyluridine(34) in tRNA(Leu) + S-adenosyl-L-homocysteine + H(+)
- TrmN6, tRNA1(Val) A37 N6-methylase TrmN6 (COG4123; EC 2.1.1.223): P6M73_RS13790 (WP_277853609.1, 251 aa)
  adenosine(37) in tRNA1(Val) + S-adenosyl-L-methionine = N(6)-methyladenosine(37) in tRNA1(Val) + S-adenosyl-L-homocysteine + H(+)
- TrmR, tRNA 5-hydroxyU34 O-methylase TrmR/YrrM (COG4122; EC 2.1.1.-): P6M73_RS08610 (WP_277855696.1, 213 aa)
- Trm14, tRNA-G6 N2-methylase Trm14 (COG0116; EC 2.1.1.256): P6M73_RS07130 (WP_277855418.1, 382 aa)
  guanosine(6) in tRNA + S-adenosyl-L-methionine = N(2)-methylguanosine(6) in tRNA + S-adenosyl-L-homocysteine + H(+)
- TruA, tRNA-U38,U39,U40 pseudouridine synthase TruA (COG0101; EC 5.4.99.12): P6M73_RS02380 (WP_277854555.1, 262 aa)
  uridine(38/39/40) in tRNA = pseudouridine(38/39/40) in tRNA
- TruB, tRNA-U55 pseudouridine synthase TruB (COG0130; EC 5.4.99.25): P6M73_RS07590 (WP_277855505.1, 293 aa)
  uridine(55) in tRNA = pseudouridine(55) in tRNA
- Tyw1, Wyosine [tRNA(Phe)-imidazoG37] synthetase (COG0731; EC 4.1.3.44): P6M73_RS04935 (WP_277855000.1, 304 aa)
  N(1)-methylguanosine(37) in tRNA(Phe) + pyruvate + S-adenosyl-L-methionine = 4-demethylwyosine(37) in tRNA(Phe) + 5'-deoxyadenosine + L-methionine + CO2 + H2O
Not found in this genome: MiaE (COG4445), Bud32 (COG3642), Pcc1 (COG2892), TrmD (COG0336), MnmC (COG4121), QueC (COG0603), QueD (COG0720), QueE (COG0602), QueFC (COG0780), CCA1 (COG1746), Cgi121 (COG1617), Gcd14 (COG2519), Pus10 (COG1258), SEN2 (COG1676), SelU (COG2603), Tan1 (COG1818), Thg1 (COG4021), TiaS (COG1571), TmcA (COG1444), Trl1 (COG5324), Trm5 (COG2520), Trm7 (COG0293), TrmFO (COG1206), TrmJ (COG0565), Dcm (COG0270), TrmO (COG1720), TrmY (COG1901), Trm1 (COG1867), Trm10 (COG2419), TruD (COG0585), Tyw3 (COG1590),  (COG2117)
